Organism: Saccharopolyspora karakumensis. Proteins placed by automatic annotation (unreviewed entries).

Member: glycine hydroxymethyltransferase (EC 2.1.2.1). Genes: glyA (E1202_22040, A0A4R5BEW6), glyA (E1202_15825, A0A4R5BUD6)
  (6R)-5,10-methylene-5,6,7,8-tetrahydrofolate + glycine + H2O = (6S)-5,6,7,8-tetrahydrofolate + L-serine [RHEA:15481]
Member: methylenetetrahydrofolate reductase (NADH) (EC 1.5.1.54); methylenetetrahydrofolate reductase [NAD(P)H] (EC 1.5.1.20). Genes: E1202_17540 (A0A4R5BJG6), E1202_13670 (A0A4R5BTL4)
  (6S)-5-methyl-5,6,7,8-tetrahydrofolate + NAD(+) = (6R)-5,10-methylene-5,6,7,8-tetrahydrofolate + NADH + H(+) [RHEA:19821]
Member: formate--tetrahydrofolate ligase (EC 6.3.4.3). Genes: fhs (E1202_21205, A0A4R5BN91), fhs (E1202_17535, A0A4V2YWV1)
  (6S)-5,6,7,8-tetrahydrofolate + formate + ATP = (6R)-10-formyltetrahydrofolate + ADP + phosphate [RHEA:20221]
Member: methylenetetrahydrofolate dehydrogenase (NADP(+)) (EC 1.5.1.5); methenyltetrahydrofolate cyclohydrolase (EC 3.5.4.9). Genes: folD (E1202_21235, A0A4R5BFS2), folD (E1202_15790, A0A4R5BQH6)
  (6R)-5,10-methylene-5,6,7,8-tetrahydrofolate + NADP(+) = (6R)-5,10-methenyltetrahydrofolate + NADPH [RHEA:22812]
  (6R)-5,10-methenyltetrahydrofolate + H2O = (6R)-10-formyltetrahydrofolate + H(+) [RHEA:23700]
Member: methenyltetrahydrofolate cyclohydrolase (EC 3.5.4.9); methylenetetrahydrofolate dehydrogenase (NADP(+)) (EC 1.5.1.5). Genes: folD (E1202_21030, A0A4R5BNL5)
  (6R)-5,10-methenyltetrahydrofolate + H2O = (6R)-10-formyltetrahydrofolate + H(+) [RHEA:23700]
  (6R)-5,10-methylene-5,6,7,8-tetrahydrofolate + NADP(+) = (6R)-5,10-methenyltetrahydrofolate + NADPH [RHEA:22812]

Pathway: tetrahydrofolate interconversion (one-carbon metabolism) in Saccharopolyspora karakumensis.
